Protoporphyrin-IX biosynthesis in Corynebacterium ureicelerivorans

Class: Porphyrin-containing compound metabolism. Proteins placed by automatic annotation (unreviewed entries).

Sub-pathway: 5-aminolevulinate from L-glutamyl-tRNA(Glu)
Step 1 of 2: glutamyl-tRNA reductase (EC 1.2.1.70). Genes: hemA (CUREI_01075, A0A077HIY8)
  (S)-4-amino-5-oxopentanoate + tRNA(Glu) + NADP(+) = L-glutamyl-tRNA(Glu) + NADPH + H(+) [RHEA:12344]
Step 2 of 2: glutamate-1-semialdehyde 2,1-aminomutase (EC 5.4.3.8). Genes: hemL (CUREI_01140, A0A077HN43)
  (S)-4-amino-5-oxopentanoate = 5-aminolevulinate [RHEA:14265]

Sub-pathway: coproporphyrinogen-III from 5-aminolevulinate
Step 1 of 4: porphobilinogen synthase (EC 4.2.1.24). Genes: CUREI_01090 (A0A077HN38)
  2 5-aminolevulinate = porphobilinogen + 2 H2O + H(+) [RHEA:24064]
Step 4 of 4: uroporphyrinogen decarboxylase (EC 4.1.1.37). Genes: hemE (CUREI_01110, A0A077HIZ5)
  uroporphyrinogen III + 4 H(+) = coproporphyrinogen III + 4 CO2 [RHEA:19865]
